EIF5A hypusination in Pterulicium gracile

Class: Protein modification. Proteins placed by automatic annotation (unreviewed entries).

Member: deoxyhypusine monooxygenase (EC 1.14.99.29). Genes: LIA1 (BDV98DRAFT_567522, A0A5C3QJQ9)
  [eIF5A protein]-deoxyhypusine + AH2 + O2 = [eIF5A protein]-hypusine + A + H2O [RHEA:14101]
